Organism: Psychroflexus gondwanensis ACAM 44. Proteins placed by automatic annotation (unreviewed entries).

Sub-pathway: CMP-3-deoxy-D-manno-octulosonate from 3-deoxy-D-manno-octulosonate and CTP
Step 1 of 1: 3-deoxy-manno-octulosonate cytidylyltransferase (EC 2.7.7.38). Genes: kdsB (pgond44_02708, N1WYD5)
  3-deoxy-alpha-D-manno-oct-2-ulosonate + CTP = CMP-3-deoxy-beta-D-manno-octulosonate + diphosphate [RHEA:23448]

Pathway: CMP-3-deoxy-D-manno-octulosonate biosynthesis (nucleotide-sugar biosynthesis) in Psychroflexus gondwanensis ACAM 44.
